Pyruvate metabolism - Candidatus Annandia adelgestsuga
KEGG pathway aade00620
Organism: Candidatus Annandia adelgestsuga (Prokaryotes > Bacteria > Enterobacteria > Annandia)
The steps and any description are KEGG's general ones. This genome's genes are matched to them by orthology.
Only part of this genome's gene assignments is listed here.
Class: Metabolism > Carbohydrate metabolism

Reactions
- Pyruvate + Thiamin diphosphate => 2-(alpha-Hydroxyethyl)thiamine diphosphate. Pyruvate + Thiamin diphosphate <=> 2-(alpha-Hydroxyethyl)thiamine diphosphate + CO2 (R00014, EC 1.2.4.1). Catalysed by pyruvate dehydrogenase E1 component: aceE (C3B56_00051).
- 2-(alpha-Hydroxyethyl)thiamine diphosphate + Enzyme N6-(lipoyl)lysine <=> [Dihydrolipoyllysine-residue acetyltransferase] S-acetyldihydrolipoyllysine + Thiamin diphosphate (R03270, EC 1.2.4.1). Catalysed by pyruvate dehydrogenase E1 component: aceE.
- Enzyme N6-(dihydrolipoyl)lysine <=> Enzyme N6-(lipoyl)lysine. Enzyme N6-(dihydrolipoyl)lysine + NAD+ <=> Enzyme N6-(lipoyl)lysine + NADH + H+ (R07618, EC 1.8.1.4). Catalysed by dihydrolipoyl dehydrogenase: lpdA (C3B56_00053).
- Acetyl phosphate <=> Acetate. ATP + Acetate <=> ADP + Acetyl phosphate (R00315, EC 2.7.2.1). Catalysed by acetate kinase: ackA (C3B56_00220).
- Phosphoenolpyruvate => Pyruvate. ATP + Pyruvate <=> ADP + Phosphoenolpyruvate (R00200, EC 2.7.1.40). Catalysed by pyruvate kinase: pykF (C3B56_00287).
- Acetyl-CoA => alpha-Isopropylmalate. alpha-Isopropylmalate + CoA <=> Acetyl-CoA + 3-Methyl-2-oxobutanoic acid + H2O (R01213, EC 2.3.3.13). Catalysed by 2-isopropylmalate synthase: leuA (C3B56_00133).
- Phosphoenolpyruvate => Pyruvate. Nucleoside triphosphate + Pyruvate <=> NDP + Phosphoenolpyruvate (R02320, EC 2.7.1.40). Catalysed by pyruvate kinase: pykF.
